One subsystem of 74940 (GEMsforTrophicLevels), a genome-scale metabolic model of Oncorhynchus tshawytscha: 5 reactions.

- anthranilate + H+ + NADH + O2 ⇌ CO2 + NAD+ + NH3 + Catechol in the cytosol. Anthranilate,NADH:oxygen oxidoreductase (1,2-hydroxylating, deaminating, decarboxylating) (EC 1.14.12.1), no gene assigned.
- anthranilate + H+ + NADPH + O2 ⇌ CO2 + NADP+ + NH3 + Catechol in the cytosol. anthranilate,NADPH:oxygen oxidoreductase (1,2-hydroxylating, deaminating, decarboxylating) (EC 1.14.12.1), no gene assigned.
- H2O + NAD+ + 4-Hydroxybenzaldehyde ⇌ 4-hydroxybenzoate + H+ + NADH in the cytosol. 4-hydroxybenzaldehyde:NAD+ oxidoreductase (EC 1.2.1.28, 1.2.1.64), no gene assigned.
- H2O + NAD+ + Benzaldehyde ⇌ benzoate + H+ + NADH in the cytosol. Benzaldehyde:NAD+ oxidoreductase (EC 1.2.1.28), no gene assigned.
- H2O + Benzamide ⇌ benzoate + NH3 in the cytosol. Acylamide aminohydrolase (EC 3.5.1.4), no gene assigned.

Subsystem: Aminobenzoate degradation